Pathway: Pantothenate and CoA biosynthesis - Capnocytophaga ochracea
KEGG pathway coc00770
Organism: Capnocytophaga ochracea (Prokaryotes > Bacteria > Bacteroidota > Capnocytophaga)
Projected from a reference pathway through KEGG orthologs, so not all of it need apply to this organism.
Only part of this genome's gene assignments is listed here.
Class: Metabolism > Metabolism of cofactors and vitamins

Coenzyme A biosynthesis, pantothenate => CoA (module M00120, complete in this genome)
(1) Pantothenate => D-4'-Phosphopantothenate. ATP + Pantothenate <=> ADP + D-4'-Phosphopantothenate (R03018, EC 2.7.1.33). Catalysed by type III pantothenate kinase: Coch_0777.
(2) D-4'-Phosphopantothenate => (R)-4'-Phosphopantothenoyl-L-cysteine. CTP + D-4'-Phosphopantothenate + L-Cysteine <=> CMP + Diphosphate + (R)-4'-Phosphopantothenoyl-L-cysteine (R04231, EC 6.3.2.5). Catalysed by phosphopantothenoylcysteine decarboxylase / phosphopantothenate---cysteine ligase: Coch_1500.
(3) (R)-4'-Phosphopantothenoyl-L-cysteine => Pantetheine 4'-phosphate. (R)-4'-Phosphopantothenoyl-L-cysteine <=> Pantetheine 4'-phosphate + CO2 (R03269, EC 4.1.1.36). Catalysed by phosphopantothenoylcysteine decarboxylase / phosphopantothenate---cysteine ligase: Coch_1500.
(4) Pantetheine 4'-phosphate <=> Dephospho-CoA. ATP + Pantetheine 4'-phosphate <=> Diphosphate + Dephospho-CoA (R03035, EC 2.7.7.3). Catalysed by pantetheine-phosphate adenylyltransferase: Coch_1371.
(5) Dephospho-CoA => CoA. ATP + Dephospho-CoA <=> ADP + CoA (R00130, EC 2.7.1.24). Catalysed by dephospho-CoA kinase: Coch_1427.

Pantothenate biosynthesis, valine/L-aspartate => pantothenate (module M00119, partly present)
(1) L-Valine <=> 3-Methyl-2-oxobutanoic acid. L-Valine + 2-Oxoglutarate <=> 3-Methyl-2-oxobutanoic acid + L-Glutamate (R01214, EC 2.6.1.42). Catalysed by branched-chain amino acid aminotransferase: Coch_1601.
(2) 3-Methyl-2-oxobutanoic acid => 2-Dehydropantoate. 5,10-Methylenetetrahydrofolate + 3-Methyl-2-oxobutanoic acid + H2O <=> Tetrahydrofolate + 2-Dehydropantoate (R01226, EC 2.1.2.11). Catalysed by 3-methyl-2-oxobutanoate hydroxymethyltransferase: Coch_1531.
(3) 2-Dehydropantoate <=> (R)-Pantoate. Reaction R02472.
(4) New starting compound: L-Aspartate => beta-Alanine. L-Aspartate <=> beta-Alanine + CO2 (R00489, EC 4.1.1.11). Catalysed by aspartate 1-decarboxylase: Coch_0106.
(5) (R)-Pantoate + beta-Alanine => Pantothenate. ATP + (R)-Pantoate + beta-Alanine <=> AMP + Diphosphate + Pantothenate (R02473, EC 6.3.2.1). Catalysed by pantoate--beta-alanine ligase: Coch_1507.

Further reactions
* CoA + Apo-[acyl-carrier protein] => Acyl-carrier protein + Adenosine 3',5'-bisphosphate. CoA + Apo-[acyl-carrier protein] <=> Adenosine 3',5'-bisphosphate + Acyl-carrier protein (R01625, EC 2.7.8.-). Catalysed by 4'-phosphopantetheinyl transferase: Coch_0671.
* Acyl-carrier protein => Pantetheine 4'-phosphate + Apo-[acyl-carrier protein]. Acyl-carrier protein + H2O <=> Pantetheine 4'-phosphate + Apo-[acyl-carrier protein] (R01623, EC 3.1.4.14). Catalysed by acyl carrier protein phosphodiesterase: Coch_0128.
* Pantetheine => Pantetheine 4'-phosphate. ATP + Pantetheine <=> ADP + Pantetheine 4'-phosphate (R02971, EC 2.7.1.33). Catalysed by type III pantothenate kinase: Coch_0777.
* N-((R)-Pantothenoyl)-L-cysteine => (R)-4'-Phosphopantothenoyl-L-cysteine. ATP + N-((R)-Pantothenoyl)-L-cysteine <=> ADP + (R)-4'-Phosphopantothenoyl-L-cysteine (R04391, EC 2.7.1.33). Catalysed by type III pantothenate kinase: Coch_0777.

Modules complete in this genome
* Coenzyme A biosynthesis, pantothenate => CoA (M00120)
